Gut microbiome atlas model msp_1992: Glycine, serine and threonine metabolism
Organism: unclassified Bacteroides (metagenomic species pangenome msp_1992)
23 reactions.
The model file names no subsystems; reactions are grouped by the subsystem or pathway that their identifiers have in BiGG, VMH, KEGG or MetaCyc, so a group may be only a fragment of its pathway.

reaction | equation | compartment | EC | gene rule | PMID
Succinyl-CoA:glycine C-succinyl-transferase(decarboxylating) | CoA + L-2-Amino-acetoacetate => Acetyl-CoA + Glycine | cytosol | 2.3.1.29, 2.3.1.37 | - | -
L-Serine:glyoxylate aminotransferase | Glyoxalate + L-Serine <=> Glycine + Hydroxypyruvate | cytosol | 2.6.1.45 | - | -
L-Threonine acetaldehyde-lyase | Glycine + Acetaldehyde => L-Threonine | cytosol | 4.1.2.5 | - | -
L-threonine ammonia-lyase | L-Threonine => NH3 + 2-Oxobutyrate | cytosol | 4.3.1.19 | - | -
5,10-Methylenetetrahydrofolate:glycine hydroxymethyltransferase | H2O + Glycine + 5-10-Methylenetetrahydrofolate <=> L-Serine + Tetrahydrofolate | cytosol | 2.1.2.1 | - | -
L-serine ammonia-lyase | L-Serine => NH3 + Pyruvate | cytosol | 4.2.1.13, 4.3.1.15, 4.3.1.17, 4.3.1.19 | - | -
L-Serine hydro-lyase (adding indoleglycerol-phosphate) | L-Serine + Indoleglycerol phosphate => H2O + L-Tryptophan + Glyceraldehyde3-phosphate | cytosol | 4.2.1.20 | - | -
S-aminomethyldihydrolipoylprotein:(6S)-tetrahydrofolate | Tetrahydrofolate + S-Aminomethyldihydrolipoylprotein <=> NH3 + 5-10-Methylenetetrahydrofolate + Dihydrolipolprotein | cytosol | 2.1.2.10 | - | -
dihydrolipoylprotein:NAD+ oxidoreductase | NAD + Dihydrolipolprotein <=> NADH + H+ + Lipoylprotein | cytosol | 1.8.1.4 | - | -
glycine:lipoylprotein oxidoreductase (decarboxylating and | Glycine + H+ + Lipoylprotein => CO2 + S-Aminomethyldihydrolipoylprotein | cytosol | 1.4.4.2 | - | -
D-Glycerate:NADP+ 2-oxidoreductase | NADH + H+ + Hydroxypyruvate => NAD + Glycerate | cytosol | 1.1.1.26, 1.1.1.29, 1.1.1.81 | - | -
D-Glycerate:NADP+ 2-oxidoreductase | NADPH + H+ + Hydroxypyruvate => NADP + Glycerate | cytosol | 1.1.1.79, 1.1.1.81 | - | -
ATP:L-aspartate 4-phosphotransferase | ATP + L-Aspartate + H+ <=> ADP + 4-Phospho-L-aspartate | cytosol | 2.7.2.4 | - | -
L-Aspartate-4-semialdehyde:NADP+ oxidoreductase (phosphorylating) | NADP + Phosphate + L-Aspartate4-semialdehyde <=> NADPH + 4-Phospho-L-aspartate | cytosol | 1.2.1.11 | - | -
L-O-Phosphoserine phosphohydrolase | H2O + phosphoserine => Phosphate + L-Serine + H+ | cytosol | 3.1.3.3 | - | -
L-Threonine:NAD+ oxidoreductase | NADH + H+ + L-2-Amino-acetoacetate => NAD + L-Threonine | cytosol | 1.1.1.103 | - | -
O-Phospho-L-homoserine phospho-lyase (adding water) | H2O + O-Phospho-L-homoserine => Phosphate + H+ + L-Threonine | cytosol | 4.2.3.1, 4.2.99.2 | - | -
3-Phospho-D-glycerate:NAD+ 2-oxidoreductase | NADH + H+ + 3-Phosphonooxypyruvate => NAD + 3-Phosphoglycerate | cytosol | 1.1.1.95 | - | -
L-Homoserine:NAD+ oxidoreductase | NADH + H+ + L-Aspartate4-semialdehyde => NAD + L-Homoserine | cytosol | 1.1.1.3 | - | -
L-Homoserine:NADP+ oxidoreductase | NADPH + H+ + L-Aspartate4-semialdehyde => NADP + L-Homoserine | cytosol | 1.1.1.3 | - | -
L-Allothreonine acetaldehyde-lyase | L-Allothreonine => Glycine + Acetaldehyde | cytosol | 4.1.2.5 | - | -
L-2,4-diaminobutyrate:2-oxoglutarate 4-aminotransferase | L-Glutamate + L-Aspartate4-semialdehyde <=> 2-Oxoglutarate + L-2,4-Diaminobutyrate | cytosol | 2.6.1.76 | - | -
L-2,4-diaminobutanoate carboxy-lyase | H+ + L-2,4-Diaminobutyrate => CO2 + 1,3-Propanediamine | cytosol | 4.1.1.86 | - | -